A KEGG organism pathway
Organism: Lactobacillus gallinarum (Prokaryotes > Bacteria > Bacilli > Lactobacillus)
Projected from a reference pathway through KEGG orthologs, so not all of it need apply to this organism.

## Reactions
* L-Tyrosine => L-Tyrosyl-tRNA(Tyr). ATP + L-Tyrosine + tRNA(Tyr) <=> AMP + Diphosphate + L-Tyrosyl-tRNA(Tyr) (R02918, EC 6.1.1.1). Catalysed by tyrosyl-tRNA synthetase: AO203_01965.
* L-Alanine => L-Alanyl-tRNA. ATP + L-Alanine + tRNA(Ala) <=> AMP + Diphosphate + L-Alanyl-tRNA (R03038, EC 6.1.1.7). Catalysed by alanyl-tRNA synthetase: alaS (AO203_00780).
* L-Arginine => L-Arginyl-tRNA(Arg). ATP + L-Arginine + tRNA(Arg) <=> AMP + Diphosphate + L-Arginyl-tRNA(Arg) (R03646, EC 6.1.1.19). Catalysed by arginyl-tRNA synthetase: AO203_00235.
* L-Asparagine => L-Asparaginyl-tRNA(Asn). ATP + L-Asparagine + tRNA(Asn) <=> AMP + Diphosphate + L-Asparaginyl-tRNA(Asn) (R03648, EC 6.1.1.22). Catalysed by asparaginyl-tRNA synthetase: asnC (AO203_09195).
* L-Asparaginyl-tRNA(Asn) => L-Aspartyl-tRNA(Asn). L-Asparaginyl-tRNA(Asn) + L-Glutamate + Orthophosphate + ADP <=> L-Aspartyl-tRNA(Asn) + L-Glutamine + ATP + H2O (R04212, EC 6.3.5.6). Catalysed by aspartyl-tRNA(Asn)/glutamyl-tRNA(Gln) amidotransferase subunit A: gatA (AO203_05380); aspartyl-tRNA(Asn)/glutamyl-tRNA(Gln) amidotransferase subunit B: AO203_05385; aspartyl-tRNA(Asn)/glutamyl-tRNA(Gln) amidotransferase subunit C: AO203_05375.
* L-Cysteine => L-Cysteinyl-tRNA(Cys). ATP + L-Cysteine + tRNA(Cys) <=> AMP + Diphosphate + L-Cysteinyl-tRNA(Cys) (R03650, EC 6.1.1.16). Catalysed by cysteinyl-tRNA synthetase: AO203_01185.
* L-Glutamate => L-Glutamyl-tRNA(Gln). ATP + L-Glutamate + tRNA(Gln) <=> AMP + Diphosphate + L-Glutamyl-tRNA(Gln) (R03651, EC 6.1.1.24). Catalysed by nondiscriminating glutamyl-tRNA synthetase: AO203_01190.
* Glutaminyl-tRNA => L-Glutamyl-tRNA(Gln). Glutaminyl-tRNA + L-Glutamate + Orthophosphate + ADP <=> L-Glutamyl-tRNA(Gln) + L-Glutamine + ATP + H2O (R03905, EC 6.3.5.7). Catalysed by aspartyl-tRNA(Asn)/glutamyl-tRNA(Gln) amidotransferase subunit A: gatA; aspartyl-tRNA(Asn)/glutamyl-tRNA(Gln) amidotransferase subunit B: AO203_05385; aspartyl-tRNA(Asn)/glutamyl-tRNA(Gln) amidotransferase subunit C: AO203_05375.
* Glycine => Glycyl-tRNA(Gly). ATP + Glycine + tRNA(Gly) <=> AMP + Diphosphate + Glycyl-tRNA(Gly) (R03654, EC 6.1.1.14). Catalysed by glycyl-tRNA synthetase alpha chain: glyQ (AO203_09385); glycyl-tRNA synthetase beta chain: AO203_09380.
* L-Histidine => L-Histidyl-tRNA(His). ATP + L-Histidine + tRNA(His) <=> AMP + Diphosphate + L-Histidyl-tRNA(His) (R03655, EC 6.1.1.21). Catalysed by histidyl-tRNA synthetase: AO203_07625.
* L-Isoleucine => L-Isoleucyl-tRNA(Ile). ATP + L-Isoleucine + tRNA(Ile) <=> AMP + Diphosphate + L-Isoleucyl-tRNA(Ile) (R03656, EC 6.1.1.5). Catalysed by isoleucyl-tRNA synthetase: ileS (AO203_07060).
* L-Leucine => L-Leucyl-tRNA. ATP + L-Leucine + tRNA(Leu) <=> AMP + Diphosphate + L-Leucyl-tRNA (R03657, EC 6.1.1.4). Catalysed by leucyl-tRNA synthetase: AO203_00370.
* L-Lysine => L-Lysyl-tRNA. ATP + L-Lysine + tRNA(Lys) <=> AMP + Diphosphate + L-Lysyl-tRNA (R03658, EC 6.1.1.6). Catalysed by lysyl-tRNA synthetase, class II: AO203_01530.
* L-Methionine => L-Methionyl-tRNA. ATP + L-Methionine + tRNA(Met) <=> AMP + Diphosphate + L-Methionyl-tRNA (R03659, EC 6.1.1.10). Catalysed by methionyl-tRNA synthetase: AO203_01870.
* L-Methionyl-tRNA + 10-Formyltetrahydrofolate <=> Tetrahydrofolate + N-Formylmethionyl-tRNA (R03940, EC 2.1.2.9). Catalysed by methionyl-tRNA formyltransferase: AO203_10265.
* L-Phenylalanine => L-Phenylalanyl-tRNA(Phe). ATP + L-Phenylalanine + tRNA(Phe) <=> AMP + Diphosphate + L-Phenylalanyl-tRNA(Phe) (R03660, EC 6.1.1.20). Catalysed by phenylalanyl-tRNA synthetase alpha chain: pheS (AO203_11285); phenylalanyl-tRNA synthetase beta chain: AO203_11280.
* L-Proline => L-Prolyl-tRNA(Pro). ATP + L-Proline + tRNA(Pro) <=> AMP + Diphosphate + L-Prolyl-tRNA(Pro) (R03661, EC 6.1.1.15). Catalysed by prolyl-tRNA synthetase: AO203_10015.
* L-Serine => L-Seryl-tRNA(Ser). ATP + L-Serine + tRNA(Ser) <=> AMP + Diphosphate + L-Seryl-tRNA(Ser) (R03662, EC 6.1.1.11). Catalysed by seryl-tRNA synthetase: AO203_04925.
* L-Threonine => L-Threonyl-tRNA(Thr). ATP + L-Threonine + tRNA(Thr) <=> AMP + Diphosphate + L-Threonyl-tRNA(Thr) (R03663, EC 6.1.1.3). Catalysed by threonyl-tRNA synthetase: AO203_11415.
* L-Tryptophan => L-Tryptophanyl-tRNA(Trp). ATP + L-Tryptophan + tRNA(Trp) <=> AMP + Diphosphate + L-Tryptophanyl-tRNA(Trp) (R03664, EC 6.1.1.2). Catalysed by tryptophanyl-tRNA synthetase: AO203_01890.
* L-Valine => L-Valyl-tRNA(Val). ATP + L-Valine + tRNA(Val) <=> AMP + Diphosphate + L-Valyl-tRNA(Val) (R03665, EC 6.1.1.9). Catalysed by valyl-tRNA synthetase: valS (AO203_06945).
* L-Aspartate => L-Aspartyl-tRNA(Asp). tRNA(Asp) + L-Aspartate + ATP <=> L-Aspartyl-tRNA(Asp) + Diphosphate + AMP (R05577, EC 6.1.1.12). Catalysed by aspartyl-tRNA synthetase: aspS (AO203_07630).
* L-Glutamate => L-Glutamyl-tRNA(Glu). tRNA(Glu) + L-Glutamate + ATP <=> L-Glutamyl-tRNA(Glu) + Diphosphate + AMP (R05578, EC 6.1.1.24). Catalysed by nondiscriminating glutamyl-tRNA synthetase: AO203_01190.
* L-Serine => L-Seryl-tRNA(Sec). ATP + L-Serine + tRNA(Sec) <=> AMP + Diphosphate + L-Seryl-tRNA(Sec) (R08218, EC 6.1.1.11). Catalysed by seryl-tRNA synthetase: AO203_04925.

## Other genes on the map
* AO203_00435: tRNA-Ala [K14218]
* AO203_02675: tRNA-Ala [K14218]
* AO203_00600: tRNA-Arg [K14219]
* AO203_03675: tRNA-Arg [K14219]
* AO203_05850: tRNA-Arg [K14219]
* AO203_06270: tRNA-Arg [K14219]
* AO203_10415: tRNA-Arg [K14219]
* AO203_00420: tRNA-Asn [K14220]
* AO203_02660: tRNA-Asn [K14220]
* AO203_02695: tRNA-Asn [K14220]
* AO203_04950: tRNA-Asn [K14220]
* AO203_00520: tRNA-Asp [K14221]
* AO203_00575: tRNA-Asp [K14221]
* AO203_05470: tRNA-Asp [K14221]
* AO203_00490: tRNA-Cys [K14222]
* AO203_00495: tRNA-Gln [K14223]
* AO203_05230: tRNA-Gln [K14223]
* AO203_05270: tRNA-Gln [K14223]
* AO203_06555: tRNA-Gln [K14223]
* AO203_00405: tRNA-Glu [K14224]
* AO203_00535: tRNA-Glu [K14224]
* AO203_06550: tRNA-Glu [K14224]
* AO203_00565: tRNA-Gly [K14225]
* AO203_00610: tRNA-Gly [K14225]
* AO203_01510: tRNA-Gly [K14225]
* AO203_01525: tRNA-Gly [K14225]
* AO203_01900: tRNA-Gly [K14225]
* AO203_00500: tRNA-His [K14226]
* AO203_05475: tRNA-His [K14226]
* AO203_00440: tRNA-Ile [K14227]
* AO203_00560: tRNA-Ile [K14227]
* AO203_02680: tRNA-Ile [K14227]
* AO203_00275: tRNA-Leu [K14228]
* AO203_00485: tRNA-Leu [K14228]
* AO203_00605: tRNA-Leu [K14228]
* AO203_00620: tRNA-Leu [K14228]
* AO203_05350: tRNA-Leu [K14228]
* AO203_00625: tRNA-Lys [K14229]
* AO203_02610: tRNA-Lys [K14229]
* AO203_02625: tRNA-Lys [K14229]
* AO203_00525: tRNA-Met [K14230]
* AO203_00580: tRNA-Met [K14230]
* AO203_00585: tRNA-Met [K14230]
* AO203_00590: tRNA-Met [K14230]
* AO203_00515: tRNA-Phe [K14231]
* AO203_00570: tRNA-Phe [K14231]
* AO203_00595: tRNA-Pro [K14232]
* AO203_01505: tRNA-Pro [K14232]
* AO203_03670: tRNA-Pro [K14232]
* AO203_00415: tRNA-Ser [K14233]
* AO203_00530: tRNA-Ser [K14233]
* AO203_00555: tRNA-Ser [K14233]
* AO203_05465: tRNA-Ser [K14233]
* AO203_07360: tRNA-Ser [K14233]
* AO203_00615: tRNA-Thr [K14234]
* AO203_01955: tRNA-Thr [K14234]
* AO203_03040: tRNA-Thr [K14234]
* AO203_05105: tRNA-Thr [K14234]
* AO203_00505: tRNA-Trp [K14235]
* AO203_00510: tRNA-Tyr [K14236]
* AO203_05265: tRNA-Tyr [K14236]
* AO203_00400: tRNA-Val [K14237]
* AO203_00630: tRNA-Val [K14237]
* AO203_05480: tRNA-Val [K14237]

Name of this pathway: Aminoacyl-tRNA biosynthesis - Lactobacillus gallinarum
KEGG pathway lgl00970
Class: Genetic Information Processing > Translation
